Beta-alanine metabolism in Bacillus pseudofirmus OF4
Subsystem of AGORA2 Bacillus pseudofirmus OF4, a genome-scale metabolic model of Bacillus pseudofirmus OF4, version 2.01. It holds 4 reactions and 10 genes.

- 4-Aminobutanal + H2O + NAD+ -> 4-Aminobutanoate + 2 H+ + NADH in the cytosol. Aminobutyraldehyde Dehydrogenase (EC 1.2.1.-, 1.2.1.19, 1.2.1.3), encoded by (g.1270.peg.2493 or g.1270.peg.2008 or g.1270.peg.1581 or g.1270.peg.1416 or g.1270.peg.2259 or g.1270.peg.1000 or g.1270.peg.3571) or g.1270.peg.3587 or g.1270.peg.884.
- 4-Aminobutanal + H2O + NADP+ <-> 4-Aminobutanoate + 2 H+ + NADPH in the cytosol. 4-Aminobutyraldehyde:nad[c]+ oxidoreductase (EC 1.2.1.3), encoded by g.1270.peg.1581 or g.1270.peg.1416 or g.1270.peg.2008 or g.1270.peg.2493 or g.1270.peg.3571 or g.1270.peg.1000 or g.1270.peg.2259.
- L-aspartate + H+ -> beta-alanine + CO2 in the cytosol. Aspartate 1-Decarboxylase (EC 4.1.1.11, 4.1.1.15), encoded by 398511.4.3053.peg.
- beta-Aminopropion aldehyde + H2O + NAD+ -> beta-alanine + 2 H+ + NADH in the cytosol. Beta-Aminopropion Aldehyde:NAD+ Oxidoreductase, encoded by (g.1270.peg.3571 or g.1270.peg.1000 or g.1270.peg.2259 or g.1270.peg.1581 or g.1270.peg.1416 or g.1270.peg.2008 or g.1270.peg.2493) or g.1270.peg.884.